# Alanine, aspartate and glutamate metabolism - Cohnella sp. LGH
KEGG pathway cohl00250
Organism: Cohnella sp. LGH (Prokaryotes > Bacteria > Bacilli > Cohnella)
Projected from a reference pathway through KEGG orthologs, so not all of it need apply to this organism.
Only part of this genome's gene assignments is listed here.
Class: Metabolism > Amino acid metabolism

## Reactions
* L-Glutamate <=> Ammonia + 2-Oxoglutarate. L-Glutamate + NADP+ + H2O <=> 2-Oxoglutarate + Ammonia + NADPH + H+ (R00248, EC 1.4.1.13, 1.4.1.4). Catalysed by glutamate dehydrogenase (NADP+): gdhA (J4772_35300); glutamate synthase (NADPH) large chain: gltB (J4772_27595).
* L-Glutamine + 2-Oxoglutarate => L-Glutamate. 2 L-Glutamate + NADP+ <=> L-Glutamine + 2-Oxoglutarate + NADPH + H+ (R00114, EC 1.4.1.13). Catalysed by glutamate synthase (NADPH) large chain: gltB.
* L-Glutamate => L-Glutamine. ATP + L-Glutamate + Ammonia <=> ADP + Orthophosphate + L-Glutamine (R00253, EC 6.3.1.2). Catalysed by glutamine synthetase: glnA (J4772_07825), glnA (J4772_12130).
* L-Glutamine => Ammonia + L-Glutamate. L-Glutamine + H2O <=> L-Glutamate + Ammonia (R00256, EC 3.5.1.2, 6.3.5.5). Catalysed by carbamoyl-phosphate synthase large subunit: carB (J4772_17570); carbamoyl-phosphate synthase small subunit: carA (J4772_17575); phosphoribosylformylglycinamidine synthase subunit PurQ / glutaminase: purQ (J4772_25740).
* L-Glutamine => Carbamoyl phosphate. 2 ATP + L-Glutamine + HCO3- + H2O <=> 2 ADP + Orthophosphate + L-Glutamate + Carbamoyl phosphate (R00575, EC 6.3.5.5). Catalysed by carbamoyl-phosphate synthase large subunit: carB; carbamoyl-phosphate synthase small subunit: carA.
* L-Glutamine => D-Glucosamine 6-phosphate. L-Glutamine + D-Fructose 6-phosphate <=> L-Glutamate + D-Glucosamine 6-phosphate (R00768, EC 2.6.1.16). Catalysed by glutamine---fructose-6-phosphate transaminase (isomerizing): glmS (J4772_03415).
* Pyruvate => L-Alanine. L-Alanine + NAD+ + H2O <=> Pyruvate + Ammonia + NADH + H+ (R00396, EC 1.4.1.1). Catalysed by alanine dehydrogenase: ald (J4772_10425), ald (J4772_31215).
* L-Aspartate => Oxaloacetate. L-Aspartate + H2O + Oxygen <=> Oxaloacetate + Ammonia + Hydrogen peroxide (R00357, EC 1.4.3.16). Catalysed by L-aspartate oxidase: nadB (J4772_00750).
* L-Aspartate => Fumarate. L-Aspartate <=> Fumarate + Ammonia (R00490, EC 4.3.1.1). Catalysed by aspartate ammonia-lyase: aspA (J4772_20205).
* L-Aspartate <=> L-Asparagine. ATP + L-Aspartate + L-Glutamine + H2O <=> AMP + Diphosphate + L-Asparagine + L-Glutamate (R00578, EC 6.3.5.4). Catalysed by asparagine synthase (glutamine-hydrolysing): asnB (J4772_06855).
* N6-(1,2-Dicarboxyethyl)-AMP => Fumarate. N6-(1,2-Dicarboxyethyl)-AMP <=> Fumarate + AMP (R01083, EC 4.3.2.2). Catalysed by adenylosuccinate lyase: purB (J4772_25755).
* L-Aspartate => N-Carbamoyl-L-aspartate. Carbamoyl phosphate + L-Aspartate <=> Orthophosphate + N-Carbamoyl-L-aspartate (R01397, EC 2.1.3.2). Catalysed by aspartate carbamoyltransferase catalytic subunit: pyrB (J4772_31925).
* N-(L-Arginino)succinate => Fumarate. N-(L-Arginino)succinate <=> Fumarate + L-Arginine (R01086, EC 4.3.2.1). Catalysed by argininosuccinate lyase: argH (J4772_02630), argH (J4772_33055).
